Organism: Arabidopsis thaliana
Source: MapMan bin assignment (PLAZA 5.0)

Genes assigned to this bin (1):
- AT2G03690 (coenzyme Q biosynthesis Coq4 family protein / ubiquinone biosynthesis Coq4 family protein)

MapMan bin: Coenzyme metabolism > prenylquinone biosynthesis > accessory protein activities > accessory protein (COQ4)
Identifier: 7.8.5.1
Parent bin: Coenzyme metabolism > prenylquinone biosynthesis > accessory protein activities
